Organism: Aquitalea aquatica. Proteins placed by automatic annotation (unreviewed entries).

Sub-pathway: 2-hydroxy-3-oxobutyl phosphate from D-ribulose 5-phosphate
Step 1 of 1: 3,4-dihydroxy-2-butanone-4-phosphate synthase (EC 4.1.99.12). Genes: ribB (H2Z84_13505, A0A838Y2D2), ribB (H2Z84_04880, A0A838YAC1), ribB (H2Z84_16245, A0A838YBL1), ribB (H2Z84_18855, A0A838YD84)
  D-ribulose 5-phosphate = (2S)-2-hydroxy-3-oxobutyl phosphate + formate + H(+) [RHEA:18457]

Sub-pathway: 5-amino-6-(D-ribitylamino)uracil from GTP
Step 1 of 4: GTP cyclohydrolase II (EC 3.5.4.25). Genes: ribA (H2Z84_20320, A0A838YA63)
  GTP + 4 H2O = 2,5-diamino-6-hydroxy-4-(5-phosphoribosylamino)-pyrimidine + formate + 2 phosphate + 3 H(+) [RHEA:23704]
Step 2 of 4: diaminohydroxyphosphoribosylaminopyrimidine deaminase (EC 3.5.4.26); 5-amino-6-(5-phosphoribosylamino)uracil reductase (EC 1.1.1.193). Genes: ribD (H2Z84_05405, A0A838Y1P4)
  2,5-diamino-6-hydroxy-4-(5-phosphoribosylamino)-pyrimidine + H2O + H(+) = 5-amino-6-(5-phospho-D-ribosylamino)uracil + NH4(+) [RHEA:21868]
  5-amino-6-(5-phospho-D-ribitylamino)uracil + NADP(+) = 5-amino-6-(5-phospho-D-ribosylamino)uracil + NADPH + H(+) [RHEA:17845]

Sub-pathway: riboflavin from 2-hydroxy-3-oxobutyl phosphate and 5-amino-6-(D-ribitylamino)uracil
Step 1 of 2: 6,7-dimethyl-8-ribityllumazine synthase (EC 2.5.1.78). Genes: ribH (H2Z84_13500, A0A838Y7Q1)
  (2S)-2-hydroxy-3-oxobutyl phosphate + 5-amino-6-(D-ribitylamino)uracil = 6,7-dimethyl-8-(1-D-ribityl)lumazine + phosphate + 2 H2O + H(+) [RHEA:26152]

Pathway: riboflavin biosynthesis (cofactor biosynthesis) in Aquitalea aquatica.
